A KEGG organism pathway
Organism: Thiothrix unzii (Prokaryotes > Bacteria > other Gammaproteobacteria > Thiothrix)
Genes are placed on KEGG's reference pathway by orthology. The organism may not use every step.
Only part of this genome's gene assignments is listed here.

Reaction sequence 1
1) D-Glucose 1-phosphate => dTDP-glucose. dTTP + D-Glucose 1-phosphate <=> Diphosphate + dTDP-glucose (R02328, EC 2.7.7.24). Catalysed by glucose-1-phosphate thymidylyltransferase: rfbA (J9260_12570).
2) dTDP-glucose => dTDP-4-oxo-6-deoxy-D-glucose. dTDP-glucose <=> dTDP-4-oxo-6-deoxy-D-glucose + H2O (R06513, EC 4.2.1.46). Catalysed by dTDP-glucose 4,6-dehydratase: rfbB (J9260_12585).
3) dTDP-4-oxo-6-deoxy-D-glucose <=> dTDP-4-dehydro-beta-L-rhamnose (R06514, EC 5.1.3.13). Catalysed by dTDP-4-dehydrorhamnose 3,5-epimerase: rfbC (J9260_12575).
4) dTDP-4-dehydro-beta-L-rhamnose => dTDP-L-rhamnose. dTDP-L-rhamnose + NADP+ <=> dTDP-4-dehydro-beta-L-rhamnose + NADPH + H+ (R02777, EC 1.1.1.133). Catalysed by dTDP-4-dehydrorhamnose reductase: rfbD (J9260_12580).

The pathway described above: Polyketide sugar unit biosynthesis - Thiothrix unzii
KEGG pathway tun00523
Class: Metabolism > Metabolism of terpenoids and polyketides

Modules complete in this genome
* dTDP-L-Rha biosynthesis, Glc-1P => dTDP-L-Rha (M00793)
